Path2Models BMID000000140980: Starch and sucrose metabolism
Organism: Erwinia carotovora subsp. atroseptica (strain SCRI 1043 / ATCC BAA-672)
33 reactions and 42 genes.
The model assigns no subsystems; reactions are grouped by the KEGG pathway of their KEGG reaction, so a group may be only a fragment of its pathway. Arrows are two-way because the pipeline did not curate directions.

1. alpha-D-Glucose 6-phosphate ketol-isomerase, EC 5.3.1.9
   beta-D-fructofuranose 6-phosphate(2-) ⇌ alpha-D-glucose 6-phosphate(2-)  (intracellular)
   Genes: ECA3979 or MetaCyc_GJNB_4057_MONOMER

2. alpha-D-Glucose 1-phosphate 1,6-phosphomutase, EC 5.4.2.10, 5.4.2.2, 5.4.2.5, 5.4.2.6, 5.4.2.8
   alpha-D-glucose 6-phosphate(2-) ⇌ alpha-D-glucose 1-phosphate(2-)  (intracellular)
   Genes: ECA1336 or MetaCyc_GJNB_1373_MONOMER

3. UTP:alpha-D-glucose-1-phosphate uridylyltransferase, EC 2.7.7.9
   H(+) + diphosphate(3-) + UDP-D-glucose(2-) ⇌ H(+) + UTP (3-) + alpha-D-glucose 1-phosphate(2-)  (intracellular)
   Genes: ECA1443 or ECA2329 or MetaCyc_GJNB_1483_MONOMER or MetaCyc_GJNB_2372_MONOMER

4. UDP-glucose glucophosphohydrolase, EC 3.6.1.45, 3.6.1.8, 3.6.1.9
   H2O + UDP-D-glucose(2-) ⇌ 2 H(+) + UMP(2-) + alpha-D-glucose 1-phosphate(2-)  (intracellular)
   Genes: ECA3568

5. CTP:alpha-D-glucose-1-phosphate cytidylyltransferase, EC 2.7.7.33
   H(+) + diphosphate(3-) + CDP-D-glucose(2-) ⇌ H(+) + CTP(3-) + alpha-D-glucose 1-phosphate(2-)  (intracellular)
   Genes: ECA1422 or MetaCyc_GJNB_1462_MONOMER

6. ATP:alpha-D-glucose-1-phosphate adenylyltransferase, EC 2.7.7.27
   H(+) + ATP + alpha-D-glucose 1-phosphate(2-) ⇌ diphosphate(3-) + ADP-D-glucose  (intracellular)
   Genes: ECA4149 or MetaCyc_GJNB_4233_MONOMER

7. ADP-glucose:1,4-alpha-D-glucan 4-alpha-D-glucosyltransferase, EC 2.4.1.21
   linear maltodextrin + ADP ⇌ ADP-D-glucose + linear maltodextrin  (intracellular)
   Genes: ECA4148

8. 1,4-alpha-D-Glucan:1,4-alpha-D-glucan 6-alpha-D-(1,4-alpha-D-glucano)-transferase, EC 2.4.1.18
   linear maltodextrin ⇌ starch  (intracellular)
   Genes: ECA4151

9. 1,4-alpha-D-Glucan:orthophosphate alpha-D-glucosyltransferase, EC 2.4.1.1
   linear maltodextrin + alpha-D-glucose 1-phosphate(2-) ⇌ starch + phosphate  (intracellular)
   Genes: ECA4136 or ECA4147

10. 1,4-alpha-D-Glucan glucohydrolase, EC 3.2.1.10, 3.2.1.3
   starch + H2O ⇌ starch + alpha-D-glucose  (intracellular)
   Genes: ECA1850

11. R09995
   alpha,alpha-trehalose ⇌ starch  (intracellular)
   Genes: ECA4150

12. ATP:alpha-D-glucose 6-phosphotransferase, EC 2.7.1.1, 2.7.1.2
   H(+) + alpha-D-glucose 6-phosphate(2-) + ADP ⇌ ATP + alpha-D-glucose  (intracellular)
   Genes: ECA1401

13. sucrose alpha-glucohydrolase, EC 3.2.1.20, 3.2.1.21, 3.2.1.22, 3.2.1.26, 3.2.1.48
   sucrose + H2O ⇌ beta-D-fructofuranose + alpha-D-glucose  (intracellular)
   Genes: ECA1968 or ECA0361

14. D-Glucoside glucohydrolase, EC 3.2.1.21
   H2O + D-glucoside ⇌ a primary alcohol + alpha-D-glucose  (intracellular)
   Genes: ECA2790 or ECA3646

15. maltose glucohydrolase, EC 3.2.1.20
   maltose + H2O ⇌ 2 alpha-D-glucose  (intracellular)
   Genes: ECA1968 or ECA4135

16. Isomaltose 6-alpha-D-glucanohydrolase, EC 3.2.1.10, 3.2.1.21
   H2O + isomaltose ⇌ D-glucopyranose + alpha-D-glucose  (intracellular)
   Genes: ECA1850

17. alpha-D-Glucose 6-phosphate phosphohydrolase, EC 3.1.3.9
   H2O + alpha-D-glucose 6-phosphate(2-) ⇌ phosphate + alpha-D-glucose  (intracellular)
   Genes: ECA1401

18. alpha,alpha-Trehalose-6-phosphate phosphoglucohydrolase, EC 3.2.1.122, 3.2.1.93
   H2O + alpha,alpha-trehalose 6-phosphate(2-) ⇌ D-glucopyranose + beta-D-glucose 6-phosphate(2-)  (intracellular)
   Genes: ECA1847 or ECA3226 or ECA3014

19. Maltose-6'-phosphate 6-phosphoglucohydrolase, EC 3.2.1.122
   H2O + maltose 6'-phosphate(2-) ⇌ D-glucopyranose + beta-D-glucose 6-phosphate(2-)  (intracellular)
   Genes: ECA1847 or ECA3226

20. beta-D-Glucose 1-phosphate 1,6-phosphomutase, EC 5.4.2.6
   beta-D-glucose 1-phosphate(2-) ⇌ beta-D-glucose 6-phosphate(2-)  (intracellular)

21. 1,4-alpha-D-Glucan:1,4-alpha-D-glucan 4-alpha-D-glycosyltransferase, EC 2.4.1.25
   maltose ⇌ D-glucopyranose + linear maltodextrin  (intracellular)
   Genes: ECA4135 or ECA1968

22. ATP:D-fructose 6-phosphotransferase, EC 2.7.1.1, 2.7.1.4
   H(+) + ADP + beta-D-fructofuranose 6-phosphate(2-) ⇌ beta-D-fructofuranose + ATP  (intracellular)
   Genes: ECA0364 or ECA1107

23. Sucrose 6-phosphate fructohydrolase, EC 3.2.1.26, 3.2.1.-
   H2O + Sucrose 6-phosphate ⇌ beta-D-fructofuranose + alpha-D-glucose 6-phosphate(2-)  (intracellular)
   Genes: ECA0361

24. UDP-glucose:NAD+ 6-oxidoreductase, EC 1.1.1.22
   H2O + UDP-D-glucose(2-) + 2 NAD(+) ⇌ 3 H(+) + 2 NADH(2-) + UDP-alpha-D-glucuronate(3-)  (intracellular)
   Genes: ECA3147 or MetaCyc_GJNB_3197_MONOMER

25. Pectin pectylhydrolase, EC 3.1.1.11
   H2O + a pectin ⇌ methanol + Pectate  (intracellular)
   Genes: ECA0107 or ECA3253

26. Poly(1,4-alpha-D-galacturonate) galacturonohydrolase, EC 3.2.1.15, 3.2.1.67
   H2O + Pectate ⇌ alpha-D-galacturonate + Pectate  (intracellular)
   Genes: ECA1095

27. protein-Npi-phospho-L-histidine:sugar phosphotransferase, EC 2.7.1.69
   2 H(+) + Sucrose 6-phosphate + Protein histidine ⇌ sucrose + Protein N(pi)-phospho-L-histidine  (intracellular)
   Genes: ECA0362

28. R02780, EC 2.7.1.69
   2 H(+) + alpha,alpha-trehalose 6-phosphate(2-) + Protein histidine ⇌ alpha,alpha-trehalose + Protein N(pi)-phospho-L-histidine  (intracellular)
   Genes: ECA0891 or ECA3013

29. Protein-N(pai)-phosphohistidine:sugar N(pai)-phosphotransferase, EC 2.7.1.69
   2 H(+) + maltose 6'-phosphate(2-) + Protein histidine ⇌ maltose + Protein N(pi)-phospho-L-histidine  (intracellular)
   Genes: ECA0891 or ECA3225

30. sucrose-6F-phosphate phosphohydrolase, EC 3.1.3.24
   sucrose + phosphate ⇌ sucrose 6(F)-phosphate(2-) + H2O  (intracellular)
   Genes: MetaCyc_GJNB_378_MONOMER

31. 1,4-beta-D-Glucan glucohydrolase, EC 3.2.1.21
   H2O + Cellulose ⇌ beta-D-glucose + Cellulose  (intracellular)
   Genes: ECA2790 or ECA3646

32. cellobiose glucohydrolase, EC 3.2.1.21
   H2O + cellobiose ⇌ 2 beta-D-glucose  (intracellular)
   Genes: ECA2790 or ECA3646

33. 1,4-(1,3;1,4)-beta-D-Glucan 4-glucanohydrolase, EC 3.2.1.4, 3.2.1.91
   H2O + Cellulose ⇌ cellobiose + Cellulose  (intracellular)
   Genes: ECA1981 or ECA4373